RNA processing > RNA surveillance > mRNA deadenylation-dependent decay > mRNA deadenylation
Carpinus fangiana, MapMan bin assignment (PLAZA 5.0)

Identifier: 16.4.2.1
Parent bin: RNA processing > RNA surveillance > mRNA deadenylation-dependent decay
Child terms with annotated genes: RNA processing > RNA surveillance > mRNA deadenylation-dependent decay > mRNA deadenylation > poly(A)-specific ribonuclease (PARN) (1); RNA processing > RNA surveillance > mRNA deadenylation-dependent decay > mRNA deadenylation > CCR4-NOT complex (10)

RNA processing > RNA surveillance > mRNA deadenylation-dependent decay > mRNA deadenylation > poly(A)-specific ribonuclease (PARN) (1):
- Cfa020185

RNA processing > RNA surveillance > mRNA deadenylation-dependent decay > mRNA deadenylation > CCR4-NOT complex (10):
Cfa009973, Cfa011137, Cfa011426, Cfa016432, Cfa016665, Cfa017499, Cfa020129, Cfa022625, Cfa024756, Cfa025430
